A KEGG organism pathway
Organism: Oncorhynchus mykiss (rainbow trout) (Eukaryotes > Animals > Fishes > other Teleostei)
The steps and any description are KEGG's general ones. This genome's genes are matched to them by orthology.

Reaction sequence 1:
1. Dolichyl phosphate => N-Acetyl-D-glucosaminyldiphosphodolichol. UDP-N-acetyl-alpha-D-glucosamine + Dolichyl phosphate <=> UMP + N-Acetyl-D-glucosaminyldiphosphodolichol (R05969, EC 2.7.8.15). Catalysed by UDP-N-acetylglucosamine--dolichyl-phosphate N-acetylglucosaminephosphotransferase: dpagt1 (110534252).
2. N-Acetyl-D-glucosaminyldiphosphodolichol => N,N'-Chitobiosyldiphosphodolichol. UDP-N-acetyl-D-glucosamine + N-Acetyl-D-glucosaminyldiphosphodolichol <=> UDP + N,N'-Chitobiosyldiphosphodolichol (R05970, EC 2.4.1.141). Catalysed by beta-1,4-N-acetylglucosaminyltransferase: zgc:92907 (100301874), 110510171, alg13 (110534167); beta-1,4-N-acetylglucosaminyltransferase: alg14 (110489536).
3. N,N'-Chitobiosyldiphosphodolichol => (GlcNAc)2 (Man)1 (PP-Dol)1. GDP-D-mannose + N,N'-Chitobiosyldiphosphodolichol <=> GDP + G00003 (R05972, EC 2.4.1.142). Catalysed by beta-1,4-mannosyltransferase: alg1 (110494400), 110512418.
4. (GlcNAc)2 (Man)1 (PP-Dol)1 => (GlcNAc)2 (Man)2 (PP-Dol)1. GDP-D-mannose + G00003 <=> GDP + G00004 (R05973, EC 2.4.1.132). Catalysed by alpha-1,3/alpha-1,6-mannosyltransferase: alg2 (110508156), 110520778.
5. (GlcNAc)2 (Man)2 (PP-Dol)1 => (GlcNAc)2 (Man)3 (PP-Dol)1. GDP-D-mannose + G00004 <=> GDP + G00005 (R06238, EC 2.4.1.257). Catalysed by alpha-1,3/alpha-1,6-mannosyltransferase: alg2, 110520778.
6. (GlcNAc)2 (Man)3 (PP-Dol)1 => (GlcNAc)2 (Man)4 (PP-Dol)1. G00005 + GDP-D-mannose <=> G10526 + GDP (R06127, EC 2.4.1.131). Catalysed by alpha-1,2-mannosyltransferase: alg11 (110495950), 110520341.
7. (GlcNAc)2 (Man)4 (PP-Dol)1 => (GlcNAc)2 (Man)5 (PP-Dol)1. G10526 + GDP-D-mannose <=> G00006 + GDP (R06128, EC 2.4.1.131). Catalysed by alpha-1,2-mannosyltransferase: alg11, 110520341.
8. (GlcNAc)2 (Man)5 (PP-Dol)1 => (GlcNAc)2 (Man)6 (PP-Dol)1. Dolichyl phosphate D-mannose + G00006 <=> Dolichyl phosphate + G10595 (R06258, EC 2.4.1.258). Catalysed by alpha-1,3-mannosyltransferase: alg3 (110508350), alg3 (110530733).
9. (GlcNAc)2 (Man)6 (PP-Dol)1 => (GlcNAc)2 (Man)7 (PP-Dol)1. Dolichyl phosphate D-mannose + G10595 <=> Dolichyl phosphate + G10596 (R06259, EC 2.4.1.259). Catalysed by alpha-1,2-mannosyltransferase: alg9 (110533251).
10. (GlcNAc)2 (Man)7 (PP-Dol)1 => (GlcNAc)2 (Man)8 (PP-Dol)1. Dolichyl phosphate D-mannose + G10596 <=> Dolichyl phosphate + G10597 (R06260, EC 2.4.1.260). Catalysed by alpha-1,6-mannosyltransferase: alg12 (110490157).
11. (GlcNAc)2 (Man)8 (PP-Dol)1 => (GlcNAc)2 (Man)9 (PP-Dol)1. Dolichyl phosphate D-mannose + G10597 <=> Dolichyl phosphate + G00007 (R06261, EC 2.4.1.261). Catalysed by alpha-1,2-mannosyltransferase: alg9.
12. From the substrate of step 1: Dolichyl phosphate => Dolichyl beta-D-glucosyl phosphate. UDP-glucose + Dolichyl phosphate <=> UDP + Dolichyl beta-D-glucosyl phosphate (R01005, EC 2.4.1.117). Catalysed by dolichyl-phosphate beta-glucosyltransferase: alg5 (110510258).
13. Dolichyl beta-D-glucosyl phosphate + (GlcNAc)2 (Man)9 (PP-Dol)1 => (Glc)1 (GlcNAc)2 (Man)9 (PP-Dol)1. Dolichyl D-glucosyl phosphate + G00007 <=> Dolichyl phosphate + G10598 (R06262, EC 2.4.1.267). Catalysed by alpha-1,3-glucosyltransferase: alg6 (110524737).
14. (Glc)1 (GlcNAc)2 (Man)9 (PP-Dol)1 => (Glc)2 (GlcNAc)2 (Man)9 (PP-Dol)1. Dolichyl D-glucosyl phosphate + G10598 <=> Dolichyl phosphate + G10599 (R06263, EC 2.4.1.265). Catalysed by alpha-1,3-glucosyltransferase: alg8 (110490095).
15. (Glc)2 (GlcNAc)2 (Man)9 (PP-Dol)1 => (Glc)3 (GlcNAc)2 (Man)9 (PP-Dol)1. Dolichyl D-glucosyl phosphate + G10599 <=> Dolichyl phosphate + G00008 (R06264, EC 2.4.1.256). Catalysed by alpha-1,2-glucosyltransferase: alg10 (110490168), 110500280.

Reaction sequence 2:
1. (GlcNAc)3 (Man)5 (Asn)1 => (GlcNAc)3 (Man)3 (Asn)1. G00013 + 2 H2O <=> G00014 + 2 alpha-D-Mannose (R05984, EC 3.2.1.114). Catalysed by alpha-mannosidase II: man2a2 (110522404), 110523878, 110536799.
2. (GlcNAc)3 (Man)3 (Asn)1 => (GlcNAc)4 (Man)3 (Asn)1. UDP-N-acetyl-D-glucosamine + G00014 <=> UDP + G00015 (R05985, EC 2.4.1.143). Catalysed by alpha-1,6-mannosyl-glycoprotein beta-1,2-N-acetylglucosaminyltransferase: 110522294, 110522477, 110529676, 110529848.
3. (GlcNAc)4 (Man)3 (Asn)1 => (GlcNAc)5 (Man)3 (Asn)1. UDP-N-acetyl-D-glucosamine + G00015 <=> UDP + G00019 (R05986, EC 2.4.1.144). Catalysed by beta-1,4-mannosyl-glycoprotein beta-1,4-N-acetylglucosaminyltransferase: 110485598, mgat3b (110495067), 110538027, 110538028.
4. From the product of step 2: (GlcNAc)4 (Man)3 (Asn)1 => (GlcNAc)5 (Man)3 (Asn)1. UDP-N-acetyl-D-glucosamine + G00015 <=> UDP + G00020 (R05987, EC 2.4.1.145). Catalysed by alpha-1,3-mannosylglycoprotein beta-1,4-N-acetylglucosaminyltransferase A/B: 110488798, 110488910, mgat4a (110501313), 110504700, 110505003, mgat4b (110505105).
5. (GlcNAc)5 (Man)3 (Asn)1 => (GlcNAc)6 (Man)3 (Asn)1. UDP-N-acetyl-D-glucosamine + G00020 <=> UDP + G00021 (R05991, EC 2.4.1.155). Catalysed by alpha-1,3(6)-mannosylglycoprotein beta-1,6-N-acetyl-glucosaminyltransferase: 110495947, 110527561; mannosyl alpha-1,6-glycoprotein beta-1,6-N-acetyl-glucosaminyltransferase, isozyme B: 110486558, 110495135.
6. (GlcNAc)6 (Man)3 (Asn)1 => (GlcNAc)7 (Man)3 (Asn)1. UDP-N-acetyl-D-glucosamine + G00021 <=> UDP + G00022 (R05992, EC 2.4.1.201). Catalysed by alpha-1,3-mannosylglycoprotein beta-1,4-N-acetylglucosaminyltransferase C: 110492713, mgat4c (110499683), 110499798, 110524434, 110524488.
7. From the product of step 2: (GlcNAc)4 (Man)3 (Asn)1 => Core fucose. GDP-L-fucose + G00015 <=> GDP + Core fucose (R05988, EC 2.4.1.68). Catalysed by glycoprotein 6-alpha-L-fucosyltransferase: 110498325, 110504230, 110521089, fut8b (110529771).
8. Core fucose => (Gal)2 (GlcNAc)4 (LFuc)1 (Man)3 (Asn)1. 2 UDP-D-galactose + Core fucose <=> 2 UDP + G00017 (R05989, EC 2.4.1.38). Catalysed by beta-1,4-galactosyltransferase 1: 110488860, 110497417, 110505061, 110533181, 110534462; beta-1,4-galactosyltransferase 2: b4galt2 (110508729), 110530319; beta-1,4-galactosyltransferase 3: 110488474, b4galt3 (110492567), 110516329.
9. (Gal)2 (GlcNAc)4 (LFuc)1 (Man)3 (Asn)1 => DS 3. 2 CMP-N-acetylneuraminate + G00017 <=> 2 CMP + DS 3 (R05990, EC 2.4.3.1). Catalysed by beta-galactoside alpha-2,6-sialyltransferase (sialyltransferase 1): st6gal1 (110490100).

Reaction sequence 3:
1. (Glc)3 (GlcNAc)2 (Man)9 (Asn)1 => (Glc)2 (GlcNAc)2 (Man)9 (Asn)1. H2O + G00009 <=> beta-D-Glucose + G00171 (R05979, EC 3.2.1.106). Catalysed by mannosyl-oligosaccharide glucosidase: mogs (110534337).
2. (Glc)2 (GlcNAc)2 (Man)9 (Asn)1 => (Glc)1 (GlcNAc)2 (Man)9 (Asn)1. H2O + G00171 <=> D-Glucose + G00010 (R05980, EC 3.2.1.207). Catalysed by mannosyl-oligosaccharide alpha-1,3-glucosidase: ganabb (110489060), ganaba (110509995).
3. (Glc)1 (GlcNAc)2 (Man)9 (Asn)1 => (GlcNAc)2 (Man)9 (Asn)1. H2O + G00010 <=> D-Glucose + G00011 (R05981, EC 3.2.1.207). Catalysed by mannosyl-oligosaccharide alpha-1,3-glucosidase: ganabb, ganaba.
4. (GlcNAc)2 (Man)9 (Asn)1 => (GlcNAc)2 (Man)8 (Asn)1. H2O + G00011 <=> D-Mannose + G10694 (R06722, EC 3.2.1.209). Catalysed by endoplasmic reticulum Man9GlcNAc2 1,2-alpha-mannosidase: man1b1a (110509710), 110522854, man1b1b (110525472), 110535854.
5. (GlcNAc)2 (Man)8 (Asn)1 => (GlcNAc)2 (Man)5 (Asn)1. G10694 + 3 H2O <=> G00012 + 3 D-Mannose (R12479, EC 3.2.1.113). Catalysed by mannosyl-oligosaccharide alpha-1,2-mannosidase: 110488071, 110488866, 110501661, 110504004, 110520419, 110522207, 110529582.

Further reactions:
(Glc)3 (GlcNAc)2 (Man)9 (PP-Dol)1 + Protein asparagine => Dolichyl diphosphate + (Glc)3 (GlcNAc)2 (Man)9 (Asn)1. Protein asparagine + G00008 <=> Dolichyl diphosphate + G00009 (R05976, EC 2.4.99.18). Catalysed by dolichyl-diphosphooligosaccharide---protein glycosyltransferase subunit 4: ost4 (110522672), 118965477; dolichyl-diphosphooligosaccharide---protein glycosyltransferase: 110488472, 110496034, 110533669, stt3b (118937320); dolichyl-diphosphooligosaccharide---protein glycosyltransferase subunit 1 (ribophorin I): 110527949; dolichyl-diphosphooligosaccharide---protein glycosyltransferase subunit 2 (ribophorin II): 110494616, rpn2 (110527851); dolichyl-diphosphooligosaccharide---protein glycosyltransferase subunit DAD1/OST2: dad1 (100301747); dolichyl-diphosphooligosaccharide---protein glycosyltransferase subunit DDOST/WBP1: ddost (110492237), 110532373; oligosaccharyltransferase complex subunit OSTC: 110500319, ostc (110531929); transmembrane protein 258: tmem258 (110501329), 110521162; dolichyl-diphosphooligosaccharide--protein glycosyltransferase subunit KCP2: krtcap2 (110520879), 110536226.
Dolichol => Dolichyl phosphate. CTP + Dolichol <=> CDP + Dolichyl phosphate (R01018, EC 2.7.1.108). Catalysed by dolichol kinase: dolk (110523279).
GDP-mannose + Dolichyl phosphate => Dolichyl phosphate D-mannose. GDP-mannose + Dolichyl phosphate <=> GDP + Dolichyl phosphate D-mannose (R01009, EC 2.4.1.83). Catalysed by dolichol-phosphate mannosyltransferase: 110492631, dpm1 (110532263); dolichol phosphate-mannose biosynthesis regulatory protein: 100305272, dpm2 (110523272); dolichol-phosphate mannosyltransferase subunit 3: dpm3 (100305221).
(GlcNAc)2 (Man)5 (Asn)1 => (GlcNAc)3 (Man)5 (Asn)1. UDP-N-acetyl-D-glucosamine + G00012 <=> UDP + G00013 (R05983, EC 2.4.1.101). Catalysed by alpha-1,3-mannosyl-glycoprotein beta-1,2-N-acetylglucosaminyltransferase: 110487870, 110488311, mgat1b (110496720), mgat1a (110516080).
Dolichyl diphosphate => Dolichyl phosphate. Dolichyl diphosphate + H2O <=> Dolichyl phosphate + Orthophosphate (R01004, EC 3.6.1.43). Catalysed by dolichyldiphosphatase: 110509508, dolpp1 (110523304).
Polyprenol => Dolichol. Dolichol + NADP+ <=> Polyprenol + NADPH + H+ (R12299, EC 1.3.1.94). Catalysed by 3-oxo-5-alpha-steroid 4-dehydrogenase 3 / polyprenol reductase: srd5a3 (110521674).
Polyprenol => ditrans,polycis-Polyprenal. Polyprenol + NAD+ <=> ditrans,polycis-Polyprenal + NADH + H+ (R13402, EC 1.1.1.441). Catalysed by polyprenol dehydrogenase [NAD(P)H]: dhrsx (110495900), 110520355, 118936317.
ditrans,polycis-Polyprenal => Dolichal. Dolichal + NADP+ <=> ditrans,polycis-Polyprenal + NADPH + H+ (R13444, EC 1.3.1.94). Catalysed by 3-oxo-5-alpha-steroid 4-dehydrogenase 3 / polyprenol reductase: srd5a3.
Dolichal => Dolichol. Dolichol + NADP+ <=> Dolichal + NADPH + H+ (R13403, EC 1.1.1.441). Catalysed by polyprenol dehydrogenase [NAD(P)H]: dhrsx, 110520355, 118936317.

Interactions and regulation (reference wiring, genes placed by orthology):
Key: -> activation, -| inhibition, => induced expression, =| repressed expression, --- binding, -+- dissociation, ..> indirect effect, -/- lost interaction, ... state change.
man1b1a group (man1b1a, man1b1b, 110522854 [MAN1B], 110535854 [MAN1B]) is linked to 110488071 [MAN1A_C] group (110488071 [MAN1A_C], 110488866 [MAN1A_C], 110501661 [MAN1A_C], 110504004 [MAN1A_C], 110520419 [MAN1A_C], 110522207 [MAN1A_C], 110529582 [MAN1A_C]) (relation type not given)
110488071 [MAN1A_C] group is linked to mgat1b group (mgat1b, mgat1a, 110487870 [MGAT1], 110488311 [MGAT1]) (relation type not given)

Other genes on the map:
110495849: beta-galactoside alpha-2,6-sialyltransferase 2 [K00779; EC 2.4.3.1]
110501323: beta-galactoside alpha-2,6-sialyltransferase 2 isoform X1 [K00779; EC 2.4.3.1]
st6gal2a (110520551): beta-galactoside alpha-2,6-sialyltransferase 2 [K00779; EC 2.4.3.1]
110527464: beta-galactoside alpha-2,6-sialyltransferase 2 isoform X1 [K00779; EC 2.4.3.1]

This pathway is N-Glycan biosynthesis - Oncorhynchus mykiss (rainbow trout).
KEGG pathway omy00510
Class: Metabolism > Glycan biosynthesis and metabolism

Modules complete in this genome:
N-glycan precursor biosynthesis (M00055)
N-glycosylation by oligosaccharyltransferase (M00072)
N-glycan precursor trimming (M00073)
N-glycan biosynthesis, complex type (M00075)
